RNA processing > organelle machinery > RNA modification > A-to-I RNA editing
Marchantia polymorpha, MapMan bin assignment (MapMan store resource 538)

Identifier: 16.6.2.3
Parent bin: RNA processing > organelle machinery > RNA modification
Child terms with annotated genes: RNA processing > organelle machinery > RNA modification > A-to-I RNA editing > chloroplast-tRNA adenosine deaminase (1)

RNA processing > organelle machinery > RNA modification > A-to-I RNA editing > chloroplast-tRNA adenosine deaminase (1):
mapoly0072s0096
